Organism: Iodidimonas nitroreducens. Proteins placed by automatic annotation (unreviewed entries).

Sub-pathway: (S)-ureidoglycolate from allantoate (aminidohydrolase route)
Step 1 of 1: allantoicase (EC 3.5.3.4). Genes: alc2 (JCM17846_12140, A0A5A7N5E2)
  allantoate + H2O = (S)-ureidoglycolate + urea [RHEA:11016]

Pathway: (S)-allantoin degradation (nitrogen metabolism) in Iodidimonas nitroreducens.
